Adenosylcobalamin biosynthesis in Clostridium paraputrificum

Class: Cofactor biosynthesis. Proteins placed by automatic annotation (unreviewed entries).

Sub-pathway: adenosylcobalamin from cob(II)yrinate a,c-diamide
Step 5 of 7: adenosylcobinamide-phosphate guanylyltransferase (EC 2.7.7.62); adenosylcobinamide kinase (EC 2.7.1.156). Genes: CP373A1_08370 (A0A1B8RP06)
  adenosylcob(III)inamide phosphate + GTP + H(+) = adenosylcob(III)inamide-GDP + diphosphate [RHEA:22712]
  adenosylcob(III)inamide + ATP = adenosylcob(III)inamide phosphate + ADP + H(+) [RHEA:15769]
  adenosylcob(III)inamide + GTP = adenosylcob(III)inamide phosphate + GDP + H(+) [RHEA:15765]
Step 7 of 7: adenosylcobinamide-GDP ribazoletransferase (EC 2.7.8.26). Genes: cobS (CP373A1_08365, A0A173Z710)
  alpha-ribazole 5'-phosphate + adenosylcob(III)inamide-GDP = adenosylcob(III)alamin 5'-phosphate + GMP + H(+) [RHEA:23560]
  alpha-ribazole + adenosylcob(III)inamide-GDP = adenosylcob(III)alamin + GMP + H(+) [RHEA:16049]

Not placed at a step:
Member: threonine-phosphate decarboxylase (EC 4.1.1.81). Genes: CP373A1_08345 (A0A1B8RP80)
  O-phospho-L-threonine + H(+) = (R)-1-aminopropan-2-yl phosphate + CO2 [RHEA:11492]
Other members. Genes: cobQ (CP373A1_08315, A0A173Z8L1), cobD (CP373A1_08350, A0A174W2D3), CP373A1_08360 (A0A174W6J6)
